EMBL GEMs Niastella yeongjuensis DSM 17621: Purine and Pyrimidine Biosynthesis
Organism: Niastella yeongjuensis DSM 17621
22 reactions and 24 genes.
The model file names no subsystems; reactions are grouped by the subsystem or pathway that their identifiers have in BiGG, VMH, KEGG or MetaCyc, so a group may be only a fragment of its pathway.

- L-Aspartate + GTP + IMP -> N6-(1,2-Dicarboxyethyl)-AMP + GDP + 2 H+ + Phosphate in the cytosol. Adenylosuccinate synthase (EC 6.3.4.4), encoded by WP_081201155.1.
- N6-(1,2-Dicarboxyethyl)-AMP <-> AMP + Fumarate in the cytosol. Adenylsuccinate lyase (EC 4.3.2.2), encoded by WP_081202304.1.
- (S)-2-[5-Amino-1-(5-phospho-D-ribosyl)imidazole-4-carboxamido]succinate <-> 5-Amino-1-(5-Phospho-D-ribosyl)imidazole-4-carboxamide + Fumarate in the cytosol. Adenylosuccinate lyase (EC 4.3.2.2), encoded by WP_081202304.1.
- 10-Formyltetrahydrofolate + 5-Amino-1-(5-Phospho-D-ribosyl)imidazole-4-carboxamide <-> 5-Formamido-1-(5-phospho-D-ribosyl)imidazole-4-carboxamide + 5,6,7,8-Tetrahydrofolate in the cytosol. Phosphoribosylaminoimidazolecarboxamide formyltransferase (EC 2.1.2.3), encoded by WP_081201003.1.
- H2O + IMP <-> 5-Formamido-1-(5-phospho-D-ribosyl)imidazole-4-carboxamide in the cytosol. IMP cyclohydrolase (EC 3.5.4.10), encoded by WP_081201003.1.
- 10-Formyltetrahydrofolate + N1-(5-Phospho-D-ribosyl)glycinamide <-> N2-Formyl-N1-(5-phospho-D-ribosyl)glycinamide + H+ + 5,6,7,8-Tetrahydrofolate in the cytosol. Phosphoribosylglycinamide formyltransferase (EC 2.1.2.2), encoded by WP_081198897.1.
- ATP + N2-Formyl-N1-(5-phospho-D-ribosyl)glycinamide + L-Glutamine + H2O -> ADP + 2-(Formamido)-N1-(5-phospho-D-ribosyl)acetamidine + L-Glutamate + H+ + Phosphate in the cytosol. Phosphoribosylformylglycinamidine synthase (EC 6.3.5.3), encoded by WP_081198462.1 or WP_081200804.1.
- ATP + 2-(Formamido)-N1-(5-phospho-D-ribosyl)acetamidine -> ADP + 5-amino-1-(5-phospho-D-ribosyl)imidazole + 2 H+ + Phosphate in the cytosol. Phosphoribosylaminoimidazole synthase (EC 6.3.3.1), encoded by WP_081197435.1.
- L-Aspartate + Carbamoyl phosphate -> N-Carbamoyl-L-aspartate + H+ + Phosphate in the cytosol. Aspartate carbamoyltransferase (EC 2.1.3.2), encoded by WP_081204600.1.
- (S)-Dihydroorotate + H2O <-> N-Carbamoyl-L-aspartate + H+ in the cytosol. Dihydroorotase (EC 3.5.2.3), encoded by WP_081198515.1 or WP_081201802.1 or WP_081202044.1 or WP_081202802.1.
- ATP + L-Glutamine + H2O + UTP -> ADP + CTP + L-Glutamate + 2 H+ + Phosphate in the cytosol. CTP synthase (glutamine) (EC 6.3.4.2), encoded by WP_081198329.1.
- (S)-Dihydroorotate + Ubiquinone-8 -> Orotate + Ubiquinol-8 in the cytosol. Dihydoorotic acid dehydrogenase (quinone8), encoded by WP_081201169.1.
- Orotidine 5'-phosphate + Diphosphate <-> Orotate + 5-Phospho-alpha-D-ribose 1-diphosphate in the cytosol. Orotate phosphoribosyltransferase (EC 2.4.2.10), encoded by WP_081204383.1.
- L-Glutamine + H2O + 5-Phospho-alpha-D-ribose 1-diphosphate -> L-Glutamate + Diphosphate + 5-Phospho-beta-D-ribosylamine in the cytosol. Glutamine phosphoribosyldiphosphate amidotransferase (EC 2.4.2.14), encoded by WP_081200390.1 or WP_081204822.1.
- ATP + Glycine + 5-Phospho-beta-D-ribosylamine <-> ADP + N1-(5-Phospho-D-ribosyl)glycinamide + H+ + Phosphate in the cytosol. Phosphoribosylglycinamide synthase (EC 6.3.4.13), encoded by WP_081199438.1.
- (S)-Dihydroorotate + Menaquinone 8 -> Menaquinol 8 + Orotate in the cytosol. Dihydroorotic acid (menaquinone-8), encoded by WP_081201169.1.
- (S)-Dihydroorotate + O2 -> Hydrogen peroxide + Orotate in the cytosol. Dihydoorotic acid dehydrogenase  irreversible (EC 1.3.99.11), encoded by WP_081201169.1.
- H2O + IMP + NAD+ -> H+ + NADH + Xanthosine 5'-phosphate in the cytosol. IMP dehydrogenase (EC 1.1.1.205), encoded by WP_081198505.1 or WP_081198606.1 or WP_081204255.1.
- ATP + Ammonium + Xanthosine 5'-phosphate -> AMP + GMP + 2 H+ + Diphosphate in the cytosol. GMP synthase (EC 6.3.5.2), encoded by WP_081198535.1.
- ATP + L-Glutamine + H2O + Xanthosine 5'-phosphate -> AMP + L-Glutamate + GMP + 2 H+ + Diphosphate in the cytosol. GMP synthase (EC 6.3.5.2), encoded by WP_081198535.1.
- H+ + Orotidine 5'-phosphate -> CO2 + UMP in the cytosol. Orotidine-5'-phosphate decarboxylase (EC 4.1.1.23), encoded by WP_081198441.1.
- 5-amino-1-(5-phospho-D-ribosyl)imidazole-4-carboxylate + L-Aspartate + ATP -> (S)-2-[5-Amino-1-(5-phospho-D-ribosyl)imidazole-4-carboxamido]succinate + ADP + H+ + Phosphate in the cytosol. Phosphoribosylaminoimidazolesuccinocarboxamide synthase (EC 6.3.2.6), encoded by WP_081198043.1.